Organism: Blattabacterium Blattella germanica Bge Alboraia, genome GCF_000022605.2 (Bacteroidota); 3 of 9 orthologous groups of one pathway present.

- PncB, Nicotinate phosphoribosyltransferase (COG1488; EC 6.3.4.21): BLBBGE_RS01020 (WP_012840745.1, 390 aa)
- NadD, Nicotinate mononucleotide adenylyltransferase (COG1057; EC 2.7.7.18): BLBBGE_RS01605 (WP_012840854.1, 190 aa)
- NadE, NAD+ synthase (COG0171; EC 6.3.1.5): BLBBGE_RS02810 (WP_012841086.1, 258 aa)
Not found in this genome: NadB (COG0029), NadA (COG0379), NadC (COG0157), NadR (COG1056), PncC (COG1546), NadR3 (COG3172)

Pathway or system: NAD biosynthesis.
